A KEGG organism pathway
Organism: Caproicibacter fermentans (Prokaryotes > Bacteria > Clostridia > Caproicibacter)
Derived from the reference map by orthology, which does not show that the pathway is active here.

[Reaction sequence 1 (genes listed for only part of it)]
1. D-Glucose 1-phosphate => dTDP-glucose. Reaction R02328. No gene is listed for this step.
2. dTDP-glucose => dTDP-4-oxo-6-deoxy-D-glucose. dTDP-glucose <=> dTDP-4-oxo-6-deoxy-D-glucose + H2O (R06513, EC 4.2.1.46). Catalysed by dTDP-glucose 4,6-dehydratase: rfbB (HCR03_09520).
3. dTDP-4-oxo-6-deoxy-D-glucose <=> dTDP-4-dehydro-beta-L-rhamnose (R06514, EC 5.1.3.13). Catalysed by dTDP-4-dehydrorhamnose 3,5-epimerase: rfbC (HCR03_09515).
4. dTDP-4-dehydro-beta-L-rhamnose => dTDP-L-rhamnose. dTDP-L-rhamnose + NADP+ <=> dTDP-4-dehydro-beta-L-rhamnose + NADPH + H+ (R02777, EC 1.1.1.133). Catalysed by dTDP-4-dehydrorhamnose reductase: rfbD (HCR03_09535).

[Compounds on the reference map, across all species]
D-Glucose 1-phosphate; dTDP-4-dehydro-beta-L-rhamnose; dTDP-glucose; dTDP-6-deoxy-beta-L-talose; dTDP-L-rhamnose; dTDP-4-amino-4,6-dideoxy-D-glucose; dTDP-D-glucuronate; dTDP-3,4-dioxo-2,6-dideoxy-D-glucose; dTDP-D-fucose; dTDP-4-dimethylamino-4,6-dideoxy-5-C-methyl-D-allose; dTDP-4-oxo-5-C-methyl-L-rhamnose; dTDP-4-amino-4,6-dideoxy-5-C-methyl-D-allose; dTDP-4-oxo-6-deoxy-D-glucose; dTDP-3-oxo-6-deoxy-D-glucose; dTDP-3-oxo-4,6-dideoxy-D-glucose; dTDP-3-amino-3,4,6-trideoxy-D-glucose; dTDP-D-desosamine; dTDP-6-deoxy-D-allose; dTDP-3-methyl-4-oxo-2,6-dideoxy-L-allose; dTDP-L-mycarose; Maltol; dTDP-L-megosamine; dTDP-L-olivose; dTDP-L-oleandrose; dTDP-4-oxo-2,6-dideoxy-D-glucose; dTDP-3-amino-3,6-dideoxy-D-glucose; dTDP-4-oxo-6-deoxy-D-allose; dTDP-4-oxo-2,6-dideoxy-L-mannose; dTDP-4-oxo-2,6-dideoxy-D-allose; dTDP-D-mycaminose; dTDP-3-amino-2,3,6-trideoxy-4-keto-D-glucose; dTDP-5-dimethyl-L-lyxose; dTDP-3-oxo-2,6-dideoxy-D-glucose; dTDP-2,6-dideoxy-D-kanosamine; dTDP-D-angolosamine; dTDP-4-oxo-2,3,6-trideoxy-D-glucose; dTDP-4-amino-2,3,4,6-tetradeoxy-D-glucose; dTDP-D-forosamine; dTDP-3-methyl-4-oxo-2,6-dideoxy-D-glucose; dTDP-3-amino-3,6-dideoxy-alpha-D-galactopyranose; dTDP-3-dimethylamino-3,6-dideoxy-alpha-D-galactopyranose; dTDP-3-dehydro-6-deoxy-alpha-D-galactopyranose; dTDP-3-acetamido-3,6-dideoxy-alpha-D-galactopyranose; dTDP-alpha-D-fucofuranose; dTDP-3-O-methyl-4-oxo-2,6-dideoxy-L-mannose; dTDP-3-N,N-dimethylamino-2,3,6-trideoxy-4-keto-D-glucose; dTDP-3-N,N-dimethylamino-4-oxo-2,3,6-trideoxy-L-allose; dTDP-4-hydroxyamino-4,6-dideoxy-alpha-D-glucose; dTDP-4-deoxy-4-thio-alpha-D-digitoxose; dTDP-3-O-methyl-beta-L-rhamnose; dTDP-4-oxo-alpha-D-xylose; dTDP-4-oxo-2-deoxy-alpha-D-pentos-2-ene; dTDP-4-oxo-2-deoxy-beta-L-xylose; dTDP-4-amino-2,4-dideoxy-beta-L-xylose; dTDP-4-methylamino-2,4-dideoxy-beta-L-xylose; dTDP-4-ethylamino-3-O-methyl-2,4-dideoxy-L-threo-pentopyranose; dTDP-3-methyl-4-oxo-alpha-D-ribopyranose; dTDP-madurosamine

The pathway described above: Polyketide sugar unit biosynthesis - Caproicibacter fermentans
KEGG pathway cfem00523
Class: Metabolism > Metabolism of terpenoids and polyketides

[Related pathways]
* Novobiocin biosynthesis; Amino sugar and nucleotide sugar metabolism; Streptomycin biosynthesis
